A KEGG organism pathway
Organism: Pseudomonas germanica (Prokaryotes > Bacteria > other Gammaproteobacteria > Pseudomonas)
Projected from a reference pathway through KEGG orthologs, so not all of it need apply to this organism.
Only part of this genome's gene assignments is listed here.

## Reactions
L-Tyrosine <=> 3-(4-Hydroxyphenyl)pyruvate. L-Tyrosine + 2-Oxoglutarate <=> 3-(4-Hydroxyphenyl)pyruvate + L-Glutamate (R00734, EC 2.6.1.9). Catalysed by histidinol-phosphate aminotransferase: J0G10_21825.

The pathway described above: Novobiocin biosynthesis - Pseudomonas germanica
KEGG pathway pgf00401
Class: Metabolism > Biosynthesis of other secondary metabolites
